Organism: Cucumis sativus L.
Source: MapMan bin assignment (PLAZA 5.0)

Genes assigned to this bin (2):
- CsaV3_1G013340
- CsaV3_2G021060

MapMan bin: Cell cycle organisation > mitosis and meiosis > sister chromatid separation > cohesin dissociation > centromeric cohesion protection factor (SGO)
Identifier: 13.3.4.4.2
Parent bin: Cell cycle organisation > mitosis and meiosis > sister chromatid separation > cohesin dissociation
